# Vancomycin resistance - Hyphomonadaceae bacterium UKL13-1
KEGG pathway hbc01502
Organism: Hyphomonadaceae bacterium UKL13-1 (Prokaryotes > Bacteria > Alphaproteobacteria > unclassified Hyphomonadaceae)
Derived from the reference map by orthology, which does not show that the pathway is active here.
Class: Human Diseases > Drug resistance: antimicrobial

Genes:
AEM38_04865: D-alanine--D-alanine ligase [K01921; EC 6.3.2.4]
AEM38_07925: hypothetical protein [K01775; EC 5.1.1.1]
AEM38_02025: hypothetical protein [K01929; EC 6.3.2.10]
mraY (AEM38_02030): phospho-N-acetylmuramoyl-pentapeptide-transferase [K01000; EC 2.7.8.13]
AEM38_02045: hypothetical protein [K02563; EC 2.4.1.227]
